Organism: Sphingopyxis flava. Proteins placed by automatic annotation (unreviewed entries).

Sub-pathway: 5-oxo-4,5-dihydro-2-furylacetate from catechol
Step 3 of 3: muconolactone Delta-isomerase (EC 5.3.3.4). Genes: SAMN06295937_10486 (A0A1T5FX96)
  (S)-muconolactone = (4,5-dihydro-5-oxofuran-2-yl)-acetate [RHEA:12348]

Not placed at a step:
Other members. Genes: SAMN06295937_104217 (A0A1T5FQX4)

Pathway: beta-ketoadipate pathway (aromatic compound metabolism) in Sphingopyxis flava.
